A KEGG organism pathway
Organism: Pecten maximus (king scallop) (Eukaryotes > Animals > other Protostomes > Mollusks)
The steps and any description are KEGG's general ones. This genome's genes are matched to them by orthology.

## Interactions and regulation (reference wiring, genes placed by orthology)
  Key: -> activation, -| inhibition, => induced expression, =| repressed expression, --- binding, -+- dissociation, ..> indirect effect, -/- lost interaction, ... state change.
  the complex of 117330593 [EEA1] + 117317823 [RAB5B] --- 117335207 [PIK3C3]
  the complex of 117323884 [DYNC1H] group (117323884 [DYNC1H], 117329710 [DYNC2H], 117321640 [DYNC1I], 117338388 [DYNC1LI]) + 117330509 [RAB7A] --- the complex of 117316865 [TUBA] group (117316865 [TUBA], 117321861 [TUBA], 117337766 [TUBA], 117338048 [TUBA], 117339630 [TUBA], 117339638 [TUBA], 117343368 [TUBA], 117343594 [TUBA], 117343596 [TUBA]) + 117326384 [TUBB] group (117326384 [TUBB], 117329667 [TUBB], 117341967 [TUBB], 117342554 [TUBB], 117342555 [TUBB], 117342556 [TUBB], 117342557 [TUBB], 117342558 [TUBB], 117342560 [TUBB], 117342561 [TUBB], 117342562 [TUBB], 117342563 [TUBB], 117342564 [TUBB], 117342565 [TUBB], 117342569 [TUBB], 117342713 [TUBB])
  117316865 [TUBA] group --- 117326384 [TUBB] group

## Genes
  117335207: phosphatidylinositol 3-kinase [K00914; EC 2.7.1.137]
  117316957: 1-phosphatidylinositol-3-phosphate 5-kinase [K00921; EC 2.7.1.150]
  117314704: alkaline phosphatase, tissue-nonspecific isozyme-like [K01077; EC 3.1.3.1]
  117316196: alkaline phosphatase, tissue-nonspecific isozyme-like [K01077; EC 3.1.3.1]
  117320420: alkaline phosphatase, tissue-nonspecific isozyme-like [K01077; EC 3.1.3.1]
  117334602: alkaline phosphatase-like [K01077; EC 3.1.3.1]
  117335221: alkaline phosphatase-like [K01077; EC 3.1.3.1]
  117344787: alkaline phosphatase-like [K01077; EC 3.1.3.1]
  117344938: alkaline phosphatase-like [K01077; EC 3.1.3.1]
  117345003: alkaline phosphatase-like isoform X1 [K01077; EC 3.1.3.1]
  117345167: alkaline phosphatase-like [K01077; EC 3.1.3.1]
  117316151: cathepsin B-like [K01363; EC 3.4.22.1]
  117316413: cathepsin B-like [K01363; EC 3.4.22.1]
  117321043: cathepsin B-like [K01363; EC 3.4.22.1]
  117315277: cathepsin L1-like [K01365; EC 3.4.22.15]
  117335531: lysosomal aspartic protease-like isoform X1 [K01379; EC 3.4.23.5]
  117318767: dynamin-1-like isoform X1 [K01528; EC 3.6.5.5]
  117316713: V-type H+-transporting ATPase subunit H [K02144]
  117341302: V-type H+-transporting ATPase subunit A [K02145; EC 7.1.2.2]
  117337319: V-type H+-transporting ATPase subunit d [K02146]
  117339947: V-type proton ATPase subunit B [K02147]
  117335595: V-type H+-transporting ATPase subunit C [K02148]
  117323134: V-type H+-transporting ATPase subunit D [K02149]
  117328229: V-type H+-transporting ATPase subunit E [K02150]
  117322366: V-type H+-transporting ATPase subunit F [K02151]
  117318756: V-type H+-transporting ATPase subunit G [K02152]
  117322292: V-type proton ATPase 116 kDa subunit a-like isoform X1 [K02154]
  117331362: V-type proton ATPase 116 kDa subunit a-like isoform X1 [K02154]
  117328938: V-type H+-transporting ATPase 16kDa proteolipid subunit [K02155]
  117329273: V-type H+-transporting ATPase 21kDa proteolipid subunit [K03661]
  117331247: V-type H+-transporting ATPase S1 subunit [K03662]
  117329870: mannose-binding lectin [K03991]
  117323214: rho-related GTP-binding protein RhoH-like [K04392]
  117323215: cell division control protein 42 homolog [K04392]
  117323216: cell division control protein 42 homolog [K04392]
  117323741: ras-related C3 botulinum toxin substrate 1 [K04392]
  117341934: ras-related C3 botulinum toxin substrate 1-like [K04392]
  117340086: LOW QUALITY PROTEIN: dynactin subunit 1-like [K04648]
  117334287: cartilage oligomeric matrix protein-like isoform X1 [K04659]
  117335429: LOW QUALITY PROTEIN: uncharacterized protein LOC117335429 [K04659]
  117335964: cartilage oligomeric matrix protein-like [K04659]
  117317706: actin, adductor muscle [K05692]
  117325158: actin-3-like [K05692]
  117325159: actin-2 isoform X1 [K05692]
  117325161: actin-3-like [K05692]
  117326092: actin, cytoplasmic 1-like [K05692]
  117330285: actin, plasmodial isoform-like [K05692]
  117338259: actin-3-like [K05692]
  117338323: actin, cytoplasmic 2-like isoform X1 [K05692]
  117338435: actin-85C-like [K05692]
  117340296: actin, non-muscle 6.2-like [K05692]
  117341010: actin, cytoplasmic-like [K05692]
  117343778: integrin beta-PS-like isoform X1 [K05719]
  117324893: tyrosine-protein kinase SYK-like [K05855; EC 2.7.10.2]
  117317651: CD63 antigen-like [K06497]
  117341029: CD63 antigen-like [K06497]
  117341046: tetraspanin-8-like [K06497]
  117342942: lysosome-associated membrane glycoprotein 1-like [K06528]
  117321515: macrophage mannose receptor 1-like isoform X1 [K06560]
  117328744: uncharacterized protein LOC117328744 [K06560]
  117337801: macrophage mannose receptor 1-like [K06560]
  117345409: secretory phospholipase A2 receptor-like [K06560]
  117322920: C-type lectin domain family 4 member E-like [K06563]
  117325465: uncharacterized protein LOC117325465 [K06563]
  117331613: perlucin-like protein [K06563]
  117342932: CD209 antigen-like protein E [K06563]
  117343559: uncharacterized protein LOC117343559 [K06563]
  117316865: tubulin alpha chain-like [K07374]
  117321861: tubulin alpha chain, testis-specific [K07374]
  117337766: tubulin alpha-1 chain [K07374]
  117338048: tubulin alpha chain-like isoform X1 [K07374]
  117339630: tubulin alpha-1 chain-like [K07374]
  117339638: tubulin alpha-1A chain [K07374]
  117343368: tubulin alpha-1A chain-like [K07374]
  117343594: tubulin alpha-1A chain-like [K07374]
  117343596: tubulin alpha-1A chain-like [K07374]
  117326384: tubulin beta-4B chain-like [K07375]
  117329667: tubulin beta chain-like [K07375]
  117341967: tubulin beta chain-like [K07375]
  117342554: tubulin beta-4B chain-like [K07375]
  117342555: tubulin beta chain-like [K07375]
  117342556: tubulin beta chain-like [K07375]
  117342557: tubulin beta-4B chain isoform X1 [K07375]
  117342558: tubulin beta chain-like [K07375]
  117342560: tubulin beta chain-like [K07375]
  117342561: tubulin beta chain-like [K07375]
  117342562: tubulin beta-2 chain-like isoform X1 [K07375]
  117342563: tubulin beta-4B chain [K07375]
  117342564: tubulin beta chain-like isoform X1 [K07375]
  117342565: tubulin beta chain-like [K07375]
  117342569: tubulin beta chain [K07375]
  117342713: tubulin beta-1 chain-like [K07375]
  117315567: Ras-related protein Rab-27A [K07885]
  117317823: ras-related protein Rab-5C-like [K07888]
  117330509: ras-related protein Rab-7a [K07897; EC 3.6.5.2]
  117337139: cytochrome b-245, alpha polypeptide [K08009]
  117321799: neutrophil cytosolic factor 2 [K08010]
  117325919: calreticulin [K08057]
  117345022: phosphoinositide-3-kinase, regulatory subunit 4 [K08333; EC 2.7.11.1]
  117344975: beclin [K08334]
  117335680: ubiquitin-like protein ATG12 [K08336]
  117330928: ubiquitin-like modifier-activating enzyme ATG7 [K08337]
  117327878: autophagy-related protein 5 [K08339]
  117337927: gamma-aminobutyric acid receptor-associated protein-like 2 [K08341]
  117345031: gamma-aminobutyric acid receptor-associated protein [K08341]
  117342211: cysteine protease ATG4 [K08342; EC 3.4.22.-]
  117342244: ubiquitin-like-conjugating enzyme ATG3 [K08343]
  117336474: syntaxin-7-like [K08488]
  117339498: syntaxin 18 [K08492]
  117329188: vesicle-associated membrane protein 711-like [K08515]
  117329356: vesicle-associated membrane protein 7-like [K08515]
  117333658: uncharacterized protein LOC117333658 [K08515]
  117321946: vesicle transport protein SEC22 [K08517]
  117317600: protein transport protein SEC61 subunit beta [K09481]
  117344180: uncharacterized protein LOC117344180 [K10089]
  117344376: uncharacterized protein LOC117344376 [K10089]
  117344594: cation-dependent mannose-6-phosphate receptor-like [K10089]
  117318033: ficolin-2-like [K10104]
  117320158: toll-like receptor 2 type-1 [K10159]
  117320159: toll-like receptor 2 [K10159]
  117322517: toll-like receptor 4 isoform X1 [K10159]
  117322518: toll-like receptor 2 [K10159]
  117325711: LOW QUALITY PROTEIN: toll-like receptor 3 [K10159]
  117330866: toll-like receptor 2 [K10159]
  117340547: toll-like receptor 4 [K10159]
  117343932: toll-like receptor 4 [K10159]
  117343980: toll-like receptor 2 [K10159]
  117344055: toll-like receptor 2 [K10159]
  117321101: toll-like receptor 4 [K10160]
  117322243: toll-like receptor 4 [K10160]
  117328236: LOW QUALITY PROTEIN: toll-like receptor 2 [K10160]
  117328500: toll-like receptor 4 [K10160]
  117337974: toll-like receptor 2 [K10160]
  117340338: toll-like receptor 4 [K10160]
  117340468: toll-like receptor 4 [K10160]
  117343960: toll-like receptor 4 [K10169]
  117343969: toll-like receptor 4 [K10169]
  117343977: toll-like receptor 4 [K10169]
  117323884: cytoplasmic dynein 1 heavy chain 1-like isoform X1 [K10413]
  117329710: LOW QUALITY PROTEIN: cytoplasmic dynein 2 heavy chain 1-like [K10414]
  117321640: LOW QUALITY PROTEIN: cytoplasmic dynein 1 intermediate chain 2-like [K10415]
  117338388: cytoplasmic dynein 1 light intermediate chain 2-like isoform X1 [K10416]
  117324375: cytoplasmic dynein 2 light intermediate chain 1-like isoform X1 [K10417]
  117332522: dynein light chain 2, cytoplasmic-like [K10418]
  117327664: dynein light chain Tctex-type 1/3 [K10420]
  117344048: LOW QUALITY PROTEIN: dynactin subunit 2-A-like [K10424]
  117334753: dynactin subunit 3-like isoform X1 [K10425]
  117324066: dynactin subunit 4-like isoform X1 [K10426]
  117328841: dynactin subunit 5-like [K10427]
  117315123: dynactin subunit 6-like [K10428]
  117340028: peroxidase-like protein [K10789; EC 1.11.2.2]
  117342135: myeloperoxidase-like [K10789; EC 1.11.2.2]
  117330446: protein transport protein SEC61 subunit alpha [K10956]
  117315084: aminopeptidase N-like isoform X1 [K11140; EC 3.4.11.2]
  117315547: aminopeptidase N-like [K11140; EC 3.4.11.2]
  117326744: aminopeptidase Ey-like [K11140; EC 3.4.11.2]
  117326747: aminopeptidase Ey-like [K11140; EC 3.4.11.2]
  117327046: aminopeptidase Ey-like [K11140; EC 3.4.11.2]
  117327880: aminopeptidase Ey-like [K11140; EC 3.4.11.2]
  117324701: hepatocyte growth factor-regulated tyrosine kinase substrate [K12182]
  117330593: early endosome antigen 1 [K12478]
  117333205: nitric oxide synthase, brain-like isoform X1 [K13240; EC 1.14.13.39]
  117344585: vesicle-associated membrane protein 2 [K13504]
  117325624: syntaxin-7-like isoform X1 [K13813]
  117334827: macrophage receptor with collagenous structure [K13884]
  117339101: alpha-centractin [K16575]
  117342229: autophagy-related protein 16-1 [K17890]
  117342700: run domain Beclin-1 interacting and cysteine-rich containing protein [K19330]
  117332796: Rab5 GDP/GTP exchange factor [K20131]
  117316456: oxysterol-binding protein-related protein 1/2 [K20174]
  117316388: vacuolar protein sorting-associated protein 11 [K20179]
  117320680: vacuolar protein sorting-associated protein 16 homolog [K20180]
  117322244: vacuolar protein sorting-associated protein 16 homolog [K20180]
  117335352: vacuolar protein sorting-associated protein 18 [K20181]
  117333519: vacuolar protein sorting-associated protein 33A [K20182]
  117322912: Vam6/Vps39-like protein vacuolar protein sorting-associated protein 39 [K20183]
  117343140: vacuolar protein sorting-associated protein 41 [K20184]
  117331924: vacuolar fusion protein MON1 [K20195]
  117341787: UV radiation resistance-associated gene protein [K21249]
  117327977: NADPH oxidase 2 [K21421; EC 1.-.-.-]
  117337780: lipopolysaccharide-binding protein-like [K25374]
  117323933: vacuolar fusion protein CCZ1, animal type [K27045]
  117315195: GTPase-activating protein and VPS9 domain-containing protein 1 [K27566]

This pathway is Phagosome - Pecten maximus (king scallop).
KEGG pathway pmax04145
Class: Cellular Processes > Transport and catabolism

Phagocytosis is the process of taking in relatively large particles by a cell, and is a central mechanism in the tissue remodeling, inflammation, and defense against infectious agents. A phagosome is formed when the specific receptors on the phagocyte surface recognize ligands on the particle surface. After formation, nascent phagosomes progressively acquire digestive characteristics. This maturation of phagosomes involves regulated interaction with the other membrane organelles, including recycling endosomes, late endosomes and lysosomes. The fusion of phagosomes and lysosomes releases toxic products that kill most bacteria and degrade them into fragments. However, some bacteria have strategies to escape the bactericidal mechanisms associated with phagocytosis and survive within host phagocytes.
